# Vitamin B6 metabolism - Ahniella affigens
KEGG pathway xba00750
Organism: Ahniella affigens (Prokaryotes > Bacteria > other Gammaproteobacteria > Ahniella)
Projected from a reference pathway through KEGG orthologs, so not all of it need apply to this organism.
Class: Metabolism > Metabolism of cofactors and vitamins

[Pyridoxal phosphate biosynthesis, erythrose-4P => pyridoxal-P (module M00124, partly present)]
Step 1: D-Erythrose 4-phosphate <=> 4-Phospho-D-erythronate. Reaction R01825. No gene is listed for this step.
Step 2: 4-Phospho-D-erythronate <=> 2-Oxo-3-hydroxy-4-phosphobutanoate. Reaction R04210. No gene is listed for this step.
Step 3: 2-Oxo-3-hydroxy-4-phosphobutanoate <=> O-Phospho-4-hydroxy-L-threonine. O-Phospho-4-hydroxy-L-threonine + 2-Oxoglutarate <=> 2-Oxo-3-hydroxy-4-phosphobutanoate + L-Glutamate (R05085, EC 2.6.1.52). Catalysed by phosphoserine aminotransferase: C7S18_12600.
Step 4: O-Phospho-4-hydroxy-L-threonine => 2-Amino-3-oxo-4-phosphonooxybutyrate. O-Phospho-4-hydroxy-L-threonine + NAD+ <=> 2-Amino-3-oxo-4-phosphonooxybutyrate + NADH + H+ (R05681, EC 1.1.1.262). Catalysed by 4-hydroxythreonine-4-phosphate dehydrogenase: pdxA (C7S18_00225).
Step 5: 2-Amino-3-oxo-4-phosphonooxybutyrate => 3-Amino-2-oxopropyl phosphate. 2-Amino-3-oxo-4-phosphonooxybutyrate <=> 3-Amino-2-oxopropyl phosphate + CO2 (R07406, EC 1.1.1.262). Catalysed by 4-hydroxythreonine-4-phosphate dehydrogenase: pdxA.
Step 6: 3-Amino-2-oxopropyl phosphate => Pyridoxine phosphate. 3-Amino-2-oxopropyl phosphate + 1-Deoxy-D-xylulose 5-phosphate <=> Pyridoxine phosphate + Orthophosphate + 2 H2O (R05838, EC 2.6.99.2). Catalysed by pyridoxine 5-phosphate synthase: C7S18_18745.
Step 7: Pyridoxine phosphate => Pyridoxal phosphate. Pyridoxine phosphate + Oxygen <=> Hydrogen peroxide + Pyridoxal phosphate (R00278, EC 1.4.3.5). Catalysed by pyridoxamine 5'-phosphate oxidase: pdxH (C7S18_09835).

[Further reactions]
- O-Phospho-4-hydroxy-L-threonine => 4-Hydroxy-L-threonine. O-Phospho-4-hydroxy-L-threonine + H2O <=> 4-Hydroxy-L-threonine + Orthophosphate (R05086, EC 4.2.3.1). Catalysed by threonine synthase: C7S18_05100, C7S18_09710.
- Pyridoxine <=> Pyridoxal. Pyridoxine + Oxygen <=> Pyridoxal + Hydrogen peroxide (R01711, EC 1.4.3.5). Catalysed by pyridoxamine 5'-phosphate oxidase: pdxH.
- Pyridoxamine phosphate => Pyridoxal phosphate. Pyridoxamine phosphate + H2O + Oxygen <=> Pyridoxal phosphate + Ammonia + Hydrogen peroxide (R00277, EC 1.4.3.5). Catalysed by pyridoxamine 5'-phosphate oxidase: pdxH.
- Pyridoxamine <=> Pyridoxal. Pyridoxamine + H2O + Oxygen <=> Pyridoxal + Ammonia + Hydrogen peroxide (R01710, EC 1.4.3.5). Catalysed by pyridoxamine 5'-phosphate oxidase: pdxH.
